Oxidative phosphorylation in Oikopleura dioica

Class: Energy metabolism. Proteins placed by automatic annotation (unreviewed entries).

Other members. Genes: GSOID_T00010857001 (E4XH86)
